L-lysine degradation via saccharopine pathway in Brucella anthropi ATCC 49188

Class: Amino-acid degradation. Proteins placed by automatic annotation (unreviewed entries).

Sub-pathway: glutaryl-CoA from L-lysine
Step 6 of 6: dihydrolipoyllysine-residue succinyltransferase (EC 2.3.1.61). Genes: Oant_0934 (A6WXF1)
  N(6)-[(R)-dihydrolipoyl]-L-lysyl-[protein] + succinyl-CoA = N(6)-[(R)-S(8)-succinyldihydrolipoyl]-L-lysyl-[protein] + CoA [RHEA:15213]
